# Cadherin signaling - Rattus norvegicus (rat)
KEGG pathway rno04519
Organism: Rattus norvegicus (rat) (Eukaryotes > Animals > Mammals > Rodents)
Genes are placed on KEGG's reference pathway by orthology. The organism may not use every step.

Interactions and regulation (reference wiring, genes placed by orthology)
- The complex of Wasf1 + Abi2 + Brk1 + Nckap1l/Nckap1 + Cyfip1 activates Arpc5l group (Arpc5l, Arpc5, Arpc4, Arpc3, Arpc1b, Arpc1a, Actr3b, Actr3, Actr2, Arpc2).
- Arpc5l group activates Actg1l1 group (Actg1l1, Actg1, Actb, Potef-ps1).
- Wnt16 group (Wnt16, Wnt4, Wnt1, Wnt2, Wnt2b, Wnt3, Wnt3a, Wnt5b, Wnt5a, Wnt6, Wnt7a, Wnt7b, Wnt8a, Wnt8b, Wnt10b, Wnt10a, Wnt11, Wnt9a, Wnt9b) activates the complex of Lrp5/Lrp6 + Fzd9 group (Fzd9, Fzd10, Fzd2, Fzd5, Fzd8, Fzd3, Fzd7, Fzd1, Fzd4, Fzd6).
- The complex of Lrp5/Lrp6 + Fzd9 group activates Dvl2/Dvl3/Dvl1.
- Dvl2/Dvl3/Dvl1 inhibits the complex of Gsk3b + Axin1/Axin2 + Apc/Apc2.
- Cdh2 group (Cdh2, Cdh3, Cdh4, Cdh5, Cdh6, Cdh7, Cdh8, Cdh9, Cdh10, Cdh11, Cdh12, Cdh13, Cdh15, Cdh16, Cdh17, Cdh18, Cdh20, Cdh19, Cdh26, Cdh23, Cdh24, Cdh22, Cdh1) dissociates from Ctnnd1/Ctnnd2 and Ctnnb1.
- Ctnnd1/Ctnnd2 activates Vav1/Vav3/Vav2.
- Ctnnd1/Ctnnd2 inhibits Rhoa/Rhoal1.
- Vav1/Vav3/Vav2 activates Cdc42 and Rac1/Rac2/Rac3.
- Rhoa/Rhoal1 activates Rock1/Rock2.
- Rock1/Rock2 indirectly activates Chuk/Ikbkb/Ikbkg.
- Chuk/Ikbkb/Ikbkg phosphorylates Nfkbia.
- Nfkbia dissociates from the complex of Nfkb1 + Rela.
- Ctnnb1 indirectly activates Ctnnb1.
- Ctnnb1 dissociates from Ctnna2/Ctnna1/Ctnna3.
- Ctnnb1 activates the complex of Lef1 group (Lef1, Tcf7, Tcf7l2, Tcf7l1) + Ep300/Crebbp.
- Ctnna2/Ctnna1/Ctnna3 inhibits Chuk/Ikbkb/Ikbkg.
- Gsk3b inhibits Ctnnb1 by phosphorylation.
- The complex of Pcdha4 + Pcdhb15 group (Pcdhb15, Pcdhb13, Pcdhb16, Pcdhb12, Pcdhb16l, Pcdhb14, Pcdhb11, Pcdhb10, Pcdhb7, Pcdhb6, Pcdhb5, Pcdhb4, Pcdhb3, Pcdhb22, Pcdhb21, Pcdhb1, Pcdhb2, Pcdhb17, Pcdhb19, Pcdhb8, Pcdhb9, Pcdhb20) + Pcdhga4 group (Pcdhga4, Pcdhga9, Pcdhga11, Pcdhga7, Pcdhga5, Pcdhga8, Pcdhga2, Pcdhga3, Pcdhga10, Pcdhga12, Pcdhga1, Pcdhgc3, Pcdhgc5, Pcdhgb7, Pcdhgb8) inhibits Ptk2b and Ptk2.
- Ptk2b inhibits Rac1/Rac2/Rac3.
- Ptk2b inhibits Gsk3b by phosphorylation.
- Rac1/Rac2/Rac3 activates Wasf1.
- Pcdhgc3/Pcdhgc5 indirectly activates Axin1/Axin2.
- Axin1/Axin2 activates the complex of Gsk3b + Apc/Apc2 + Csnk1a1.
- Pcdhga4 group inhibits Ctnnb1.
- Ppp1r1b inhibits Dlg5l1 group (Dlg5l1, Ppp1ca, Ppp1cc, Ppp1cb).
- Cdh2 group binds Ctnnb1, Jup and Ctnnd1/Ctnnd2.
- Cdh2 group activates Egfr/Erbb2, Fgfr1, Met, Flt4/Kdr, Igf1r and Pdgfra/Pdgfrb.
- Ctnnd1/Ctnnd2 activates Arhgap35.
- Arhgap35 inhibits Rhoa/Rhoal1.
- Jup binds Ctnna2/Ctnna1/Ctnna3.
- Ctnna2/Ctnna1/Ctnna3 binds Limd1/Wtip/Ajuba, Actg1l1 group and Fmn1 group (Fmn1, Afdn, Lima1, Tjp1, Vcl, Actn4, Actn1).
- Ctnna2/Ctnna1/Ctnna3 activates the complex of Wwc1 + Nf2.
- Limd1/Wtip/Ajuba indirectly activates the complex of Tead3 group (Tead3, Tead2, Tead1, Tead4) + Yap1/Wwtr1.
- Limd1/Wtip/Ajuba inhibits the complex of Lats2/Lats1 + Mob1a/Mob1b.
- The complex of Lats2/Lats1 + Mob1a/Mob1b inhibits the complex of Tead3 group + Yap1/Wwtr1 by phosphorylation.
- Fmn1 group binds Actg1l1 group.
- Ctnnb1 binds Ctnna2/Ctnna1/Ctnna3.
- Wwc1 activates the complex of Lats2/Lats1 + Mob1a/Mob1b.
- Nf2 activates the complex of Sav1 + Stk3.
- The complex of Sav1 + Stk3 activates Lats2/Lats1 by phosphorylation.
- Pcdh20 group (Pcdh20, Pcdh9, Pcdh1, Pcdh11x, Pcdh7) inhibits Dlg5l1 group and Ctnnb1.
- Pcdh12 group (Pcdh12, Pcdh18, Pcdh17, Pcdh19, Pcdh10, Pcdh8) indirectly activates the complex of Gsk3b + Apc/Apc2 + Csnk1a1.
- Pcdh12 group activates Taok1/Taok3/Taok2.
- Pcdh12 group binds Cdh2/Cdh11.
- Taok1/Taok3/Taok2 activates Map2k3 by phosphorylation.
- Map2k3 activates Mapk13 group (Mapk13, Mapk12, Mapk11, Mapk14) by phosphorylation.
- Mapk13 group activates the complex of Cdh2 + Pcdh12 group + Taok1/Taok3/Taok2.
- Egfr/Erbb2 indirectly activates Rras2 group (Rras2, Mras, Hras, Hrasl1, Kras, Nras, Rras).
- Rras2 group activates Raf1.
- Raf1 activates Map2k1/Map2k2 by phosphorylation.
- Map2k1/Map2k2 activates Mapk1/Mapk3 by phosphorylation.
- Pcdh12 group binds Cdh2 and the complex of Wasf1 + Abi2 + Brk1 + Nckap1l/Nckap1 + Cyfip1.
- The complex of Wasf1 + Abi2 + Brk1 + Nckap1l/Nckap1 + Cyfip1 activates Arpc5l group.
- Actg1l1 group indirectly activates Cdh2 and Gabrr3 group (Gabrr3, Gabrr1, Gabrr2, Gabra4, Gabra3, Gabra2, Gabra1, Gabra5, Gabra6, Gabrb3, Gabrb1, Gabrb2, Gabrd, Gabre, Gabrg1, Gabrg2, Gabrg3, Gabrp, Gabrq).
- Pcdh12 group binds Gabrr3 group.
- Dsg1 binds Erbin.
- Erbin inhibits Shoc2.
- Shoc2 activates Rras2 group.
- Dsg3 binds Pkp1.
- Pkp1 inhibits the complex of Ywhaq group (Ywhaq, Ywhaz, Ywhab, Ywhae, Ywhah, Ywhag) + Yap1/Wwtr1.
- Pkp2 indirectly activates Yap1/Wwtr1.
- Pcdh15 binds Cdh23.
- Cdh23 binds Ush1c/Ush1g.
- Ush1c/Ush1g binds Myo1b group (Myo1b, Myo1e, Myo1d, Myo1g, Myo1a, Myo1f, Myo1c, Myo1h, Myo7a).
- Cdh23 binds Pcdh15.
- Pcdh15 binds the complex of Lhfpl3 group (Lhfpl3, Lhfpl5, Lhfpl2, Lhfpl1, Lhfpl4, Lhfpl6) + Tmie + Tmc3 group (Tmc3, Tmc2, Tmc4, Tmc1, Tmc5, Tmc7, Tmc8, Tmc6) + Cib2.
- Wnt16 group activates the complex of Lrp5/Lrp6 + Fzd9 group.
- The complex of Lrp5/Lrp6 + Fzd9 group indirectly activates Ctnnb1.
- Ctnnb1 activates the complex of Lef1 group + Ep300/Crebbp.
- The complex of Dsg4 group (Dsg4, Dsg1, Dsg2, Dsg3) + Dsc1/Dsc2/Dsc3 binds the complex of Pkp3/Pkp1/Pkp2 + Dsp + Jup.
- The complex of Dsg4 group + Dsc1/Dsc2/Dsc3 indirectly activates Gja1 and Scn3b group (Scn3b, Scn1b, Scn2b, Scn4b, Scn5a).
- The complex of Pkp3/Pkp1/Pkp2 + Dsp + Jup binds Krt9 group (Krt9, Krt20, Krt24, Krt23, Krt40, Krt35, Krt36, Krt13, Krt15, Krt14, Krt17, Krt18, Krt25, Krt39, Krt33a, Krt34, Krt16, Krt28, Krt12, Krt19, Krt26, Krt10, Ka11, Krt33b, Krt31, Krt27, Krt32, Krt42, Krt18l1, Krt6a, Krt8, Krt7, Krt75, Krt73, Krt1, Krt80, Krt84, Krt4, Krt78, Krt82, Krt90, Krt5, Krt77, Krt72, Krt2, Krt76, Krt83, Krt86, Krt81, Krt85, Krt87, Krt6c, Krt71, Krt79, Des, Vim, 102553726 [KRT2], 120093742 [KRT2]).
- Jup inhibits Ctnnb1.
- Dchs1/Dchs2 binds Fat4.
- Fat4 binds Amotl1/Amotl2, the complex of Mpdz + Pals1 and Atn1/Rere.
- Celsr3/Celsr2/Celsr1 binds the complex of Celsr3/Celsr2/Celsr1 + Vangl2/Vangl1.
- Fat3/Fat2/Fat1 binds Atn1/Rere, Abi2 group (Abi2, Nckap1l, Nckap1, Cyfip1, Brk1, Wasf1) and Evl/Enah/Vasp.
- Vangl2/Vangl1 activates Prickle2 group (Prickle2, Prickle1, Prickle4, Prickle3).
- Wnt5b/Wnt5a/Wnt11 activates the complex of Celsr3/Celsr2/Celsr1 + Fzd9 group.
- The complex of Celsr3/Celsr2/Celsr1 + Fzd9 group activates the complex of Dvl2/Dvl3/Dvl1 + Ankrd6.
- The complex of Dvl2/Dvl3/Dvl1 + Ankrd6 activates Daam1/Daam2.
- The complex of Dvl2/Dvl3/Dvl1 + Ankrd6 indirectly activates Rac1/Rac2/Rac3.
- Daam1/Daam2 dissociates from Rhoa/Rhoal1.
- Rhoa/Rhoal1 indirectly activates Mapk8/Mapk10/Mapk9.
- Rac1/Rac2/Rac3 indirectly activates Mapk8/Mapk10/Mapk9.

Genes
- Wnt2 (114487): protein Wnt-2 [K00182]
- Wnt2b (116466): protein Wnt-2b [K00182]
- Wnt3 (24882): proto-oncogene Wnt-3 [K00312]
- Wnt3a (303181): protein Wnt-3a [K00312]
- Wnt4 (84426): protein Wnt-4 precursor [K00408]
- Wnt5b (282582): protein Wnt-5b precursor [K00444]
- Wnt5a (64566): protein Wnt-5a precursor [K00444]
- Wnt6 (316526): protein Wnt-6 precursor [K00445]
- Wnt7a (114850): protein Wnt-7a precursor [K00572]
- Wnt7b (315196): protein Wnt-7b [K00572]
- Wnt8a (291678): protein Wnt-8a precursor [K00714]
- Wnt8b (293990): protein Wnt-8b [K00714]
- Wnt9a (287357): protein Wnt-9a precursor [K01064]
- Wnt9b (303586): protein Wnt-9b precursor [K01064]
- Wnt10b (315294): protein Wnt-10b precursor [K01357]
- Wnt10a (316527): protein Wnt-10a precursor [K01357]
- Wnt11 (140584): protein Wnt-11 [K01384]
- Wnt16 (500047): protein Wnt-16 precursor [K01558]
- Apc (24205): adenomatous polyposis coli protein [K02085]
- Apc2 (299611): adenomatous polyposis coli protein 2 [K02085]
- Ctnnb1 (84353): catenin beta-1 [K02105]
- Axin1 (79257): axin-1 [K02157]
- Fzd2 (64512): frizzled-2 precursor [K02235]
- Fzd3 (266715): frizzled-3 precursor [K02329]
- Dvl2 (303251): segment polarity protein dishevelled homolog DVL-2 [K02353]
- Dvl3 (303811): segment polarity protein dishevelled homolog DVL-3 [K02353]
- Dvl1 (83721): segment polarity protein dishevelled homolog DVL-1 [K02353]
- Fzd4 (64558): frizzled-4 precursor [K02354]
- Fzd5 (317674): frizzled-5 precursor [K02375]
- Fzd8 (364754): frizzled-8 precursor [K02375]
- Fzd6 (282581): frizzled-6 precursor [K02376]
- Fzd7 (100360552): frizzled-7 precursor [K02432]
- Fzd1 (58868): frizzled-1 precursor [K02432]
- Nfkb1 (81736): nuclear factor NF-kappa-B p105 subunit [K02580]
- Tcf7 (363595): transcription factor 7 isoform X2 [K02620]
- Hras (293621): GTPase HRas [K02833]
- Hrasl1 (367858): GTPase HRas [K02833]
- Fzd9 (266608): frizzled-9 precursor [K02842]
- Fzd10 (363913): frizzled-10 precursor [K02842]
- Lrp5 (293649): low-density lipoprotein receptor-related protein 5 precursor [K03068]
- Lrp6 (312781): low-density lipoprotein receptor-related protein 6 [K03068]
- Gsk3b (84027): glycogen synthase kinase-3 beta [K03083; EC 2.7.11.26]
- Wnt1 (24881): proto-oncogene Wnt-1 precursor [K03209]
- Egfr (24329): epidermal growth factor receptor precursor [K04361; EC 2.7.10.1]
- Fgfr1 (79114): fibroblast growth factor receptor 1 precursor [K04362; EC 2.7.10.1]
- Pdgfra (25267): platelet-derived growth factor receptor alpha precursor [K04363; EC 2.7.10.1]
- Raf1 (24703): RAF proto-oncogene serine/threonine-protein kinase [K04366; EC 2.7.11.1]
- Map2k1 (170851): dual specificity mitogen-activated protein kinase kinase 1 [K04368; EC 2.7.12.2]
- Map2k2 (58960): dual specificity mitogen-activated protein kinase kinase 2 [K04369; EC 2.7.12.2]
- Mapk1 (116590): mitogen-activated protein kinase 1 [K04371; EC 2.7.11.24]
- Mapk3 (50689): mitogen-activated protein kinase 3 [K04371; EC 2.7.11.24]
- Axin2 (29134): axin-2 [K04385]
- Rac1 (363875): ras-related C3 botulinum toxin substrate 1 [K04392]
- Cdc42 (64465): cell division control protein 42 homolog [K04393]
- Stk3 (65189): serine/threonine-protein kinase 3 [K04412]
- Taok1 (286993): serine/threonine-protein kinase TAO1 [K04429; EC 2.7.11.1]
- Taok3 (304530): serine/threonine-protein kinase TAO3 [K04429; EC 2.7.11.1]
- Taok2 (64666): serine/threonine-protein kinase TAO2 [K04429; EC 2.7.11.1]
- Map2k3 (303200): dual specificity mitogen-activated protein kinase kinase 3 [K04432; EC 2.7.12.2]
- Mapk8 (116554): mitogen-activated protein kinase 8 [K04440; EC 2.7.11.24]
- Mapk10 (25272): mitogen-activated protein kinase 10 isoform 2 [K04440; EC 2.7.11.24]
- Mapk9 (50658): mitogen-activated protein kinase 9 isoform 2 [K04440; EC 2.7.11.24]
- Mapk13 (29513): mitogen-activated protein kinase 13 [K04441; EC 2.7.11.24]
- Mapk12 (60352): mitogen-activated protein kinase 12 [K04441; EC 2.7.11.24]
- Mapk11 (689314): mitogen-activated protein kinase 11 [K04441; EC 2.7.11.24]
- Mapk14 (81649): mitogen-activated protein kinase 14 [K04441; EC 2.7.11.24]
- Chuk (309361): inhibitor of nuclear factor kappa-B kinase subunit alpha [K04467; EC 2.7.11.10]
- Tcf7l1 (312451): transcription factor 7-like 1 [K04490]
- Tcf7l2 (679869): transcription factor 7-like 2 [K04491]
- Lef1 (161452): lymphoid enhancer-binding factor 1 [K04492]
- Ep300 (170915): LOW QUALITY PROTEIN: histone acetyltransferase p300 [K04498; EC 2.3.1.48]
- Crebbp (54244): histone lysine acetyltransferase CREBBP [K04498; EC 2.3.1.48]
- Psen1 (29192): presenilin-1 [K04505; EC 3.4.23.-]
- Vangl2 (289229): vang-like protein 2 [K04510]
- Vangl1 (690366): vang-like protein 1 [K04510]
- Prickle2 (312563): prickle-like protein 2 [K04511]
- Prickle1 (315259): prickle-like protein 1 [K04511]
- Prickle4 (316212): prickle-like protein 4 isoform X1 [K04511]
- Prickle3 (317380): prickle-like protein 3 [K04511]
- Daam1 (314212): disheveled-associated activator of morphogenesis 1 [K04512]
- Daam2 (316201): disheveled-associated activator of morphogenesis 2 isoform X1 [K04512]
- Rhoa (117273): transforming protein RhoA [K04513]
- Rhoal1 (297173): ras homolog gene family, member A [K04513]
- Rock1 (81762): rho-associated protein kinase 1 [K04514; EC 2.7.11.39]
- Psen2 (81751): presenilin-2 [K04522; EC 3.4.23.-]
- Celsr1 (300128): cadherin EGF LAG seven-pass G-type receptor 1 isoform X1 [K04600]
- Celsr2 (83465): cadherin EGF LAG seven-pass G-type receptor 2 precursor [K04601]
- Celsr3 (83466): cadherin EGF LAG seven-pass G-type receptor 3 precursor [K04602]
- Nfkbia (25493): NF-kappa-B inhibitor alpha [K04734]
- Rela (309165): transcription factor p65 [K04735]
- Scn5a (25665): sodium channel protein type 5 subunit alpha isoform 1 [K04838]
- Scn1b (29686): sodium channel subunit beta-1 isoform 1 precursor [K04845]
- Scn2b (25349): voltage-gated sodium channel type II beta [K04846]
- Scn3b (245956): voltage-gated sodium channel type III beta [K04847]
- Scn4b (315611): sodium channel subunit beta-4 precursor [K04848]
- Erbb2 (24337): receptor tyrosine-protein kinase erbB-2 precursor [K05083; EC 2.7.10.1]
- Igf1r (25718): insulin-like growth factor 1 receptor precursor [K05087; EC 2.7.10.1]
- Pdgfrb (24629): platelet-derived growth factor receptor beta precursor [K05089; EC 2.7.10.1]
- Flt4 (114110): vascular endothelial growth factor receptor 3 precursor [K05097; EC 2.7.10.1]
- Kdr (25589): vascular endothelial growth factor receptor 2 precursor [K05098; EC 2.7.10.1]
- Met (24553): hepatocyte growth factor receptor precursor [K05099; EC 2.7.10.1]
- Ryk (140585): tyrosine-protein kinase RYK precursor [K05128; EC 2.7.10.1]
- Gabra4 (140675): gamma-aminobutyric acid receptor subunit alpha-4 precursor [K05175]
- Gabra3 (24947): gamma-aminobutyric acid receptor subunit alpha-3 precursor [K05175]
- Gabra2 (289606): gamma-aminobutyric acid receptor subunit alpha-2 precursor [K05175]
- Gabra1 (29705): gamma-aminobutyric acid receptor subunit alpha-1 precursor [K05175]
- Gabra5 (29707): gamma-aminobutyric acid receptor subunit alpha-5 precursor [K05175]
- Gabra6 (29708): gamma-aminobutyric acid receptor subunit alpha-6 precursor [K05175]
- Gabrb3 (24922): gamma-aminobutyric acid receptor subunit beta-3 precursor [K05181]
- Gabrb1 (25450): gamma-aminobutyric acid receptor subunit beta-1 precursor [K05181]
- Gabrb2 (25451): gamma-aminobutyric acid receptor subunit beta-2 precursor [K05181]
- Gabrd (29689): gamma-aminobutyric acid receptor subunit delta precursor [K05184]
- Gabre (65191): gamma-aminobutyric acid receptor subunit epsilon precursor [K05185]
- Gabrg1 (140674): gamma-aminobutyric acid receptor subunit gamma-1 precursor [K05186]
- Gabrg2 (29709): gamma-aminobutyric acid receptor subunit gamma-2 isoform 2 precursor [K05186]
- Gabrg3 (79211): gamma-aminobutyric acid receptor subunit gamma-3 precursor [K05186]
- Gabrp (81658): gamma-aminobutyric acid receptor subunit pi precursor [K05189]
- Gabrr3 (192258): gamma-aminobutyric acid receptor subunit rho-3 precursor [K05190]
- Gabrr1 (29694): gamma-aminobutyric acid receptor subunit rho-1 precursor [K05190]
- Gabrr2 (29695): gamma-aminobutyric acid receptor subunit rho-2 precursor [K05190]
- Gabrq (65187): gamma-aminobutyric acid receptor subunit theta precursor [K05192]
- Atn1 (29515): atrophin-1 (dentatorubral-pallidoluysian atrophy protein) [K05626]
- Rere (116665): arginine-glutamic acid dipeptide repeats protein [K05628]
- Cdh1 (83502): cadherin-1 precursor [K05689]
- Ctnnd1 (311163): catenin delta-1 [K05690]
- Ctnna2 (297357): catenin alpha-2 [K05691]
- Ctnna1 (307505): catenin alpha-1 [K05691]
- Ctnna3 (361839): catenin alpha-3 isoform X5 [K05691]
- Actg1l1 (100361457): actin [K05692]
- Potef-ps1 (120098222): POTE ankyrin domain family member F [K05692]
- Actg1 (287876): actin, cytoplasmic 2 [K05692]
- Actb (81822): actin, cytoplasmic 1 [K05692]
- Actn4 (63836): alpha-actinin-4 [K05699]
- Actn1 (81634): alpha-actinin-1 [K05699]
- Vcl (305679): vinculin [K05700]
- Tjp1 (292994): tight junction protein ZO-1 [K05701]
- Afdn (26955): afadin [K05702]
- Ptk2 (25614): focal adhesion kinase 1 [K05725; EC 2.7.10.2]
- Vav1 (25156): proto-oncogene vav [K05730]
- Vav3 (295378): guanine nucleotide exchange factor VAV3 [K05730]
- Vav2 (296603): guanine nucleotide exchange factor VAV2 [K05730]
- Arhgap35 (306400): rho GTPase-activating protein 35 [K05732]
- Enah (360891): protein enabled homolog [K05746]
- Cyfip1 (308666): cytoplasmic FMR1-interacting protein 1 [K05749]
- Nckap1l (315348): nck-associated protein 1-like isoform 2 [K05750]
- Nckap1 (58823): nck-associated protein 1 [K05750]
- Abi2 (286928): abl interactor 2 isoform 2 [K05751]
- Brk1 (679934): protein BRICK1 [K05752]
- Wasf1 (294568): actin-binding protein WASF1 [K05753]
- Arpc5l (296710): actin-related protein 2/3 complex subunit 5-like protein [K05754]
- Arpc5 (360854): actin-related protein 2/3 complex subunit 5 [K05754]
- Arpc4 (297518): actin-related protein 2/3 complex subunit 4 [K05755]
- Arpc3 (288669): actin-related protein 2/3 complex subunit 3 [K05756]
- Arpc1b (54227): actin-related protein 2/3 complex subunit 1B [K05757]
- Arpc1a (81824): actin-related protein 2/3 complex subunit 1A [K05757]
- Arpc2 (301511): actin-related protein 2/3 complex subunit 2 [K05758]
- Ptk2b (50646): protein-tyrosine kinase 2-beta [K05871; EC 2.7.10.2]
- Pals1 (314259): MAGUK p55 subfamily member 5 [K06091]
- Mpdz (29365): multiple PDZ domain protein [K06095]
- Amotl1 (315430): angiomotin like [K06104]
- Amotl2 (65157): angiomotin like [K06104]
- Psenen (292788): gamma-secretase subunit PEN-2 [K06170]
- Ncstn (289231): nicastrin precursor [K06171]
- Aph1b (300802): gamma-secretase subunit APH-1B [K06172]
- Aph1a (365872): gamma-secretase subunit APH-1A [K06172]
- Aph1bl2 (691658): gamma-secretase subunit APH-1B isoform X4 [K06172]
- Dlg5l1 (100363225): disks large homolog 5-like isoform X1 [K06269; EC 3.1.3.16]
- Ppp1ca (24668): serine/threonine-protein phosphatase PP1-alpha catalytic subunit [K06269; EC 3.1.3.16]
- Ppp1cc (24669): serine/threonine-protein phosphatase PP1-gamma catalytic subunit isoform 1 [K06269; EC 3.1.3.16]
- Ppp1cb (25594): serine/threonine-protein phosphatase PP1-beta catalytic subunit [K06269; EC 3.1.3.16]
- Vasp (361517): vasodilator-stimulated phosphoprotein [K06274]
- Cdh5 (307618): cadherin-5 [K06533]
- Ywhae (29753): 14-3-3 protein epsilon [K06630]
- Mob1a (297387): MOB kinase activator 1A [K06685]
- Mob1b (360920): MOB kinase activator 1B [K06685]
- Adam10 (29650): disintegrin and metalloproteinase domain-containing protein 10 precursor [K06704; EC 3.4.24.81]
- Cdh2 (83501): cadherin-2 precursor [K06736]
- Cdh3 (116777): cadherin-3 precursor [K06796]
- Cdh4 (114588): cadherin-4 precursor [K06797]
- Cdh6 (25409): cadherin-6 precursor [K06798]
- Cdh7 (29162): cadherin-7 precursor [K06799]
- Cdh8 (84408): cadherin-8 precursor [K06800]
- Cdh9 (29163): cadherin-9 precursor [K06801]
- Cdh10 (29181): cadherin-10 precursor [K06802]
- Cdh11 (84407): cadherin-11 [K06803]
- Cdh12 (301887): cadherin-12 isoform X1 [K06804]
- Cdh18 (310174): cadherin-18 precursor [K06805]
- Cdh19 (360835): cadherin-19 precursor [K06806]
- Cdh20 (363948): cadherin-20 precursor [K06807]
- Cdh13 (192248): cadherin-13 precursor [K06808]
- Cdh15 (361432): cadherin-15 precursor [K06809]
- Cdh16 (307614): cadherin-16 precursor [K06810]
- Cdh17 (117048): cadherin-17 precursor [K06811]
- Cdh22 (29182): cadherin-22 precursor [K06812]
- Cdh23 (114102): cadherin-23 precursor [K06813]
- Cdh24 (498515): cadherin-24 precursor [K06814]
- Ikbkb (84351): inhibitor of nuclear factor kappa-B kinase subunit beta [K07209; EC 2.7.11.10]
- Ikbkg (309295): NF-kappa-B essential modulator [K07210]
- Gja1 (24392): gap junction alpha-1 protein [K07372]
- Dsg1 (291755): desmoglein-1 [K07596]
- Dsg2 (307562): desmoglein-2 precursor [K07597]
- Dsg3 (291752): desmoglein-3 precursor [K07598]
- Dsg4 (291754): desmoglein-4 precursor [K07599]
- Dsc1 (291759): desmocollin-1 isoform X1 [K07600]
- Dsc2 (291760): desmocollin-2 precursor [K07601]
- Dsc3 (307563): desmocollin-3 [K07602]
- Krt9 (266717): keratin, type I cytoskeletal 9 [K07604]
- Krt20 (286912): keratin, type I cytoskeletal 20 [K07604]
- Krt24 (287675): keratin, type I cytoskeletal 24 [K07604]
- Krt23 (287678): keratin, type I cytoskeletal 23 [K07604]
- Krt40 (287679): keratin, type I cytoskeletal 40 [K07604]
- Krt35 (287697): keratin, type I cuticular Ha5 [K07604]
- Krt36 (287698): keratin, type I cuticular Ha6 [K07604]
- Krt13 (287699): keratin, type I cytoskeletal 13 [K07604]
- Krt15 (287700): keratin, type I cytoskeletal 15 [K07604]
- Krt14 (287701): keratin, type I cytoskeletal 14 [K07604]
- Krt17 (287702): keratin, type I cytoskeletal 17 [K07604]
- Krt18 (294853): keratin, type I cytoskeletal 18 [K07604]
- Krt25 (303519): keratin, type I cytoskeletal 25 [K07604]
- Krt39 (303523): keratin, type I cytoskeletal 39 [K07604]
- Krt33a (303527): keratin, type I cuticular Ha3-I [K07604]
- Krt34 (303528): keratin, type I cuticular Ha4 [K07604]
- Krt16 (303530): keratin, type I cytoskeletal 16 [K07604]
- Krt28 (360623): keratin, type I cytoskeletal 28 isoform 2 [K07604]
- Krt12 (360625): keratin, type I cytoskeletal 12 [K07604]
- Krt19 (360626): keratin, type I cytoskeletal 19 [K07604]
- Krt26 (407758): keratin, type I cytoskeletal 26 [K07604]
- Krt10 (450225): keratin, type I cytoskeletal 10 [K07604]
- Ka11 (450226): type I keratin KA11 [K07604]
- Krt33b (450227): keratin, type I cuticular Ha3-II [K07604]
- Krt31 (450228): keratin, type I cuticular Ha1 [K07604]
- Krt27 (450229): keratin, type I cytoskeletal 27 [K07604]
- Krt32 (450230): keratin, type I cuticular Ha2 [K07604]
- Krt42 (450231): keratin, type I cytoskeletal 42 [K07604]
- Krt18l1 (683212): keratin, type I cytoskeletal 18-like [K07604]
- 102553726: keratin, type II cytoskeletal 6A-like [K07605]
- 120093742: keratin, type II cytoskeletal 6A-like [K07605]
- Krt6a (120093743): keratin 6A [K07605]
- Krt8 (25626): keratin, type II cytoskeletal 8 [K07605]
- Krt7 (300242): keratin, type II cytoskeletal 7 isoform 1 [K07605]
- Krt75 (300247): keratin, type II cytoskeletal 75 isoform 1 [K07605]
- Krt73 (300248): keratin, type II cytoskeletal 73 [K07605]
- Krt1 (300250): keratin, type II cytoskeletal 1 [K07605]
- Krt80 (315318): keratin, type II cytoskeletal 80 [K07605]
- Krt84 (315320): keratin, type II cuticular Hb4 [K07605]
- Krt4 (315323): keratin, type II cytoskeletal 4 [K07605]
- Krt78 (315324): keratin, type II cytoskeletal 78 [K07605]
- Krt82 (366991): keratin, type II cuticular Hb2 [K07605]
- Krt90 (366992): keratin, type II cytoskeletal cochleal [K07605]
- Krt5 (369017): keratin, type II cytoskeletal 5 [K07605]
- Krt77 (406226): keratin, type II cytoskeletal 1b [K07605]
- Krt72 (406227): keratin, type II cytoskeletal 72 [K07605]
- Krt2 (406228): keratin, type II cytoskeletal 2 epidermal [K07605]
- Krt76 (407757): keratin, type II cytoskeletal 2 oral [K07605]
- Krt83 (407759): type II keratin 23 [K07605]
- Krt86 (407760): keratin, type II cuticular Hb6 [K07605]
- Krt81 (407761): keratin, type II cuticular Hb1 [K07605]
- Krt85 (407762): keratin, type II cuticular Hb5 isoform 2 [K07605]
- Krt87 (681126): keratin, type II cuticular Hb3 [K07605]
- Krt6c (683313): keratin, type II cytoskeletal 6A [K07605]
- Krt71 (683613): keratin 71 [K07605]
- Krt79 (683720): keratin, type II cytoskeletal 79 isoform X1 [K07605]
- Vim (81818): vimentin [K07606]
- Des (64362): desmin [K07610]
- Kras (24525): GTPase KRas [K07827]
- Nras (24605): GTPase NRas [K07828]
- Rras (361568): ras-related protein R-Ras [K07829]
- Rras2 (365355): ras-related protein R-Ras2 [K07830]
- Mras (25482): ras-related protein M-Ras [K07831]
- Rac2 (366957): ras-related C3 botulinum toxin substrate 2 [K07860]
- Rac3 (688319): ras-related C3 botulinum toxin substrate 3 [K07861]
- Lats2 (305922): serine/threonine-protein kinase LATS2 [K08791; EC 2.7.11.1]
- Lats1 (308265): serine/threonine-protein kinase LATS1 [K08791; EC 2.7.11.1]
- Csnk1a1 (113927): casein kinase I isoform alpha [K08957; EC 2.7.11.1]
- Tead3 (294299): transcriptional enhancer factor TEF-5 [K09448]
- Tead2 (308582): transcriptional enhancer factor TEF-4 [K09448]
- Tead1 (361630): transcriptional enhancer factor TEF-1 [K09448]
- Tead4 (683522): transcriptional enhancer factor TEF-3 isoform X1 [K09448]
- Jup (81679): junction plakoglobin [K10056]
- Myo1b (117057): unconventional myosin-Ib [K10356]
- Myo1e (25484): unconventional myosin-Ie [K10356]
- Myo1d (25485): unconventional myosin-Id [K10356]
- Myo1g (289785): unconventional myosin-Ig [K10356]
- Myo1a (299509): unconventional myosin-Ia [K10356]
- Myo1f (314654): unconventional myosin-If [K10356]
- Myo1c (65261): unconventional myosin-Ic isoform 2 [K10356]
- Myo1h (687866): unconventional myosin-Ih [K10356]
- Myo7a (266714): unconventional myosin-VIIa isoform 1 [K10359]
- Fmn1 (296512): formin-1 isoform X1 [K10367]
- Dsp (306871): desmoplakin [K10381]
- Pkp1 (304822): plakophilin-1 [K10387]
- Pkp2 (287925): plakophilin 2 [K12642]
- Erbin (365661): erbin isoform X1 [K12796]
- Ppp1r1b (360616): protein phosphatase 1 regulatory subunit 1B [K15494]
- Ywhaq (25577): 14-3-3 protein theta [K16197]
- Ywhaz (25578): 14-3-3 protein zeta/delta [K16197]
- Ywhab (56011): 14-3-3 protein beta/alpha [K16197]
- Ywhah (25576): 14-3-3 protein eta [K16198]
- Ywhag (56010): 14-3-3 protein gamma [K16198]
- Pcdha4 (116741): protocadherin alpha-4 precursor [K16493]
- Pcdhb15 (108348201): protocadherin beta-7 [K16494]
- Pcdhb13 (108348233): protocadherin beta-6-like precursor [K16494]
- Pcdhb16 (108348771): protocadherin beta-16 precursor [K16494]
- Pcdhb12 (25133): protocadherin-3 precursor [K16494]
- Pcdhb16l (291645): protocadherin beta-13 [K16494]
- Pcdhb14 (291647): protocadherin beta-14 [K16494]
- Pcdhb11 (291648): protocadherin beta 11 precursor [K16494]
- Pcdhb10 (291649): protocadherin beta-5 precursor [K16494]
- Pcdhb7 (291652): protocadherin beta 7 precursor [K16494]
- Pcdhb6 (291653): protocadherin beta 6 precursor [K16494]
- Pcdhb5 (291654): protocadherin beta-4 [K16494]
- Pcdhb4 (291655): protocadherin beta 4 precursor [K16494]
- Pcdhb3 (291656): protocadherin beta-3 [K16494]
- Pcdhb22 (307486): protocadherin beta-15 [K16494]
- Pcdhb21 (307487): protocadherin beta-11 [K16494]
- Pcdhb1 (364841): protocadherin beta-1 precursor [K16494]
- Pcdhb2 (498843): protocadherin beta-2 precursor [K16494]
- Pcdhb17 (548104): protocadherin beta-16 precursor [K16494]
- Pcdhb19 (548106): protocadherin beta-12 precursor [K16494]
- Pcdhb8 (680020): protocadherin beta 8 precursor [K16494]
- Pcdhb9 (680047): protocadherin beta 9 [K16494]
- Pcdhb20 (680203): protocadherin beta-14 precursor [K16494]
- Pcdhga4 (252894): protocadherin gamma-A4 isoform X1 [K16495]
- Pcdhga9 (252895): protocadherin gamma-A9 precursor [K16495]
- Pcdhga11 (252897): protocadherin gamma-A11 [K16495]
- Pcdhga7 (291635): protocadherin gamma-A7 [K16495]
- Pcdhga5 (291637): protocadherin gamma-A5 precursor [K16495]
- Pcdhga8 (364843): protocadherin gamma-A8 precursor [K16495]
- Pcdhga2 (498846): protocadherin gamma-A2 precursor [K16495]
- Pcdhga3 (498847): protocadherin gamma-A3 precursor [K16495]
- Pcdhga10 (498849): protocadherin gamma-A10 precursor [K16495]
- Pcdhga12 (498850): protocadherin gamma-A12 [K16495]
- Pcdhga1 (553129): protocadherin gamma-A1 precursor [K16495]
- Pcdhgb7 (364844): protocadherin gamma-B7 precursor [K16496]
- Pcdhgb8 (364845): protocadherin gamma-B3 precursor [K16496]
- Pcdhgc3 (116782): protocadherin gamma-C3 [K16497]
- Pcdhgc5 (641525): protocadherin gamma-C5 [K16497]
- Pcdh20 (306081): protocadherin-20 [K16498]
- Pcdh9 (306091): protocadherin-9 precursor [K16498]
- Pcdh1 (307481): protocadherin-1 precursor [K16498]
- Pcdh11x (317204): protocadherin-11 X-linked precursor [K16498]
- Pcdh7 (360942): protocadherin-7 isoform 1 precursor [K16498]
- Pcdh12 (116808): protocadherin-12 precursor [K16499]
- Pcdh18 (295027): protocadherin-18 precursor [K16499]
- Pcdh17 (306055): protocadherin-17 precursor [K16499]
- Pcdh19 (317183): protocadherin-19 precursor [K16499, K28837]
- Pcdh10 (361943): protocadherin-10 isoform X1 [K16499]
- Pcdh8 (64865): protocadherin-8 isoform 2 precursor [K16499]
- Pcdh15 (690865): protocadherin-15 precursor [K16500]
- Fat3 (191571): protocadherin Fat 3 isoform 1 precursor [K16506]
- Fat2 (65048): protocadherin Fat 2 precursor [K16506]
- Fat1 (83720): protocadherin Fat 1 precursor [K16506]
- Dchs1 (308912): protocadherin-16 precursor [K16507]
- Dchs2 (310550): protocadherin-23 isoform X2 [K16507]
- Fat4 (310341): protocadherin Fat 4 [K16669]
- Limd1 (316101): LIM domain-containing protein 1 [K16682]
- Wtip (361552): Wilms tumor protein 1-interacting protein isoform X1 [K16682]
- Ajuba (85265): LIM domain-containing protein ajuba [K16682]
- Nf2 (25744): merlin [K16684]
- Wwc1 (303039): protein KIBRA [K16685]
- Sav1 (299116): protein salvador homolog 1 [K16686]
- Yap1 (363014): transcriptional coactivator YAP1 [K16687]
- Wwtr1 (295062): WW domain-containing transcription regulator protein 1 [K16820]
- Actr2 (289820): actin-related protein 2 [K17260]
- Rock2 (25537): rho-associated protein kinase 2 [K17388; EC 2.7.11.39]
- Actr3b (362298): actin-related protein 3B [K18584]
- Actr3 (81732): actin-related protein 3 [K18584]
- Shoc2 (309548): leucine-rich repeat protein SHOC-2 [K19613]
- Ankrd6 (500430): ankyrin repeat domain-containing protein 6 [K21435]
- Ush1c (308596): harmonin [K21877]
- Ush1g (287819): pre-mRNA splicing regulator USH1G [K21878]
- Tmc3 (293065): transmembrane channel-like protein 3 [K21988]
- Tmc2 (296153): transmembrane channel-like protein 2 [K21988]
- Tmc4 (308310): transmembrane channel-like protein 4 [K21988]
- Tmc1 (361739): transmembrane channel-like protein 1 [K21988]
- Tmc5 (365360): transmembrane channel-like protein 5 isoform 1 [K21988]
- Tmc7 (499254): transmembrane channel-like protein 7 [K21988]
- Tmc8 (688276): transmembrane channel-like protein 8 [K21988]
- Tmc6 (688280): transmembrane channel-like protein 6 [K21988]
- Cdh26 (311693): cadherin-like protein 26 precursor [K22658]
- Lima1 (300228): LIM domain and actin-binding protein 1 [K23026]
- Evl (79115): ena/VASP-like protein [K23487]
- Ctnnd2 (114028): catenin delta-2 [K23491]
- Cib2 (300719): calcium and integrin-binding family member 2 [K23837]
- Lhfpl3 (103692025): LHFPL tetraspan subfamily member 3 protein [K23893]
- Lhfpl5 (294303): LHFPL tetraspan subfamily member 5 protein [K23893]
- Lhfpl2 (294643): LHFPL tetraspan subfamily member 2 protein [K23893]
- Lhfpl1 (300286): LHFPL tetraspan subfamily member 1 protein precursor [K23893]
- Lhfpl4 (353230): LHFPL tetraspan subfamily member 4 protein [K23893]
- Lhfpl6 (499615): LHFPL tetraspan subfamily member 6 protein precursor [K23893]
- Tmie (501061): transmembrane inner ear expressed protein [K23907]
- Pkp3 (293619): plakophilin 3 [K28841]
